One carbon pool by folate - Pleurodeles waltl (Iberian ribbed newt)
KEGG pathway pwl00670
Organism: Pleurodeles waltl (Iberian ribbed newt) (Eukaryotes > Animals > Amphibians > Caudata)
The steps and any description are KEGG's general ones. This genome's genes are matched to them by orthology.
Class: Metabolism > Metabolism of cofactors and vitamins

C1-unit interconversion, eukaryotes (module M00141, complete in this genome):
(1) Tetrahydrofolate <=> 5,10-Methylenetetrahydrofolate. 5,10-Methylenetetrahydrofolate + Glycine + H2O <=> Tetrahydrofolate + L-Serine (R00945, EC 2.1.2.1). Catalysed by glycine hydroxymethyltransferase: SHMT1 (138261294), SHMT2 (138292279).
(2) 5,10-Methylenetetrahydrofolate <=> 5,10-Methenyltetrahydrofolate. 5,10-Methylenetetrahydrofolate + NADP+ <=> 5,10-Methenyltetrahydrofolate + NADPH (R01220, EC 1.5.1.5). Catalysed by methylenetetrahydrofolate dehydrogenase (NADP+) / methenyltetrahydrofolate cyclohydrolase / formyltetrahydrofolate synthetase: MTHFD1 (138259540). Alternatively: 5,10-Methylenetetrahydrofolate + NAD+ <=> 5,10-Methenyltetrahydrofolate + NADH (R01218, EC 1.5.1.15). Catalysed by methylenetetrahydrofolate dehydrogenase(NAD+) / 5,10-methenyltetrahydrofolate cyclohydrolase: MTHFD2 (138265918), MTHFD2L (138291076).
(3) 5,10-Methenyltetrahydrofolate <=> 10-Formyltetrahydrofolate. 5,10-Methenyltetrahydrofolate + H2O <=> 10-Formyltetrahydrofolate + H+ (R01655, EC 3.5.4.9). Catalysed by methylenetetrahydrofolate dehydrogenase (NADP+) / methenyltetrahydrofolate cyclohydrolase / formyltetrahydrofolate synthetase: MTHFD1; methylenetetrahydrofolate dehydrogenase(NAD+) / 5,10-methenyltetrahydrofolate cyclohydrolase: MTHFD2, MTHFD2L.
(4) 10-Formyltetrahydrofolate <=> Tetrahydrofolate. Tetrahydrofolate + Formate + ATP <=> ADP + Orthophosphate + 10-Formyltetrahydrofolate (R00943, EC 6.3.4.3). Catalysed by methylenetetrahydrofolate dehydrogenase (NADP+) / methenyltetrahydrofolate cyclohydrolase / formyltetrahydrofolate synthetase: MTHFD1; monofunctional C1-tetrahydrofolate synthase, mitochondrial: MTHFD1L (138295775).

Betaine biosynthesis, choline => betaine (module M00555, complete in this genome):
(1) Choline => Betaine aldehyde. Choline + Acceptor <=> Betaine aldehyde + Reduced acceptor (R01025, EC 1.1.99.1). Catalysed by choline dehydrogenase: CHDH (138259032).
(2) Betaine aldehyde => Betaine. Betaine aldehyde + NAD+ + H2O <=> Betaine + NADH + 2 H+ (R02565, EC 1.2.1.8). Catalysed by aldehyde dehydrogenase family 7 member A1: ALDH7A1 (138286716). Alternatively: Betaine aldehyde + NADP+ + H2O <=> Betaine + NADPH + 2 H+ (R02566, EC 1.2.1.8). Catalysed by aldehyde dehydrogenase family 7 member A1: ALDH7A1.

Betaine metabolism, animals, betaine => glycine (module M00974, complete in this genome):
(1) Betaine => N,N-Dimethylglycine. Betaine + L-Homocysteine <=> N,N-Dimethylglycine + L-Methionine (R02821, EC 2.1.1.5). Catalysed by betaine-homocysteine S-methyltransferase: 138284475.
(2) N,N-Dimethylglycine => Sarcosine. N,N-Dimethylglycine + Tetrahydrofolate + Electron-transferring flavoprotein <=> Sarcosine + 5,10-Methylenetetrahydrofolate + Reduced electron-transferring flavoprotein (R01565, EC 1.5.8.4). Catalysed by dimethylglycine dehydrogenase: DMGDH (138284480).
(3) Sarcosine => Glycine. Sarcosine + Tetrahydrofolate + Electron-transferring flavoprotein <=> Glycine + 5,10-Methylenetetrahydrofolate + Reduced electron-transferring flavoprotein (R00611, EC 1.5.8.3). Catalysed by sarcosine dehydrogenase: SARDH (138301268).

Methionine degradation (module M00035, partly present):
(1) L-Methionine => S-Adenosyl-L-methionine. Orthophosphate + Diphosphate + S-Adenosyl-L-methionine <=> ATP + L-Methionine + H2O (R00177, EC 2.5.1.6). Catalysed by S-adenosylmethionine synthetase: MAT2B (138245625), MAT2A (138266045), 138300926.
(2) S-Adenosyl-L-methionine => S-Adenosyl-L-homocysteine. S-Adenosyl-L-methionine + DNA cytosine <=> S-Adenosyl-L-homocysteine + 5-Methylcytosine in DNA (R04858, EC 2.1.1.37). Catalysed by DNA (cytosine-5)-methyltransferase 1: DNMT1 (138293894); DNA (cytosine-5)-methyltransferase 3: DNMT3A (138295382).
(3) S-Adenosyl-L-homocysteine => L-Homocysteine. S-Adenosyl-L-homocysteine + H2O <=> Adenosine + L-Homocysteine (R00192, EC 3.13.2.1). Catalysed by adenosylhomocysteinase: AHCYL2 (138288109), AHCYL1 (138299787), AHCY (138304089).
(4) L-Serine + L-Homocysteine => L-Cystathionine. Reaction R01290. No gene is listed for this step.

Further reactions:
- L-Cystathionine => L-Cysteine. L-Cystathionine + H2O <=> L-Cysteine + Ammonia + 2-Oxobutanoate (R01001, EC 4.4.1.1). Catalysed by cystathionine gamma-lyase: CTH (138293299).
- 5-Methyltetrahydrofolate <=> Tetrahydrofolate. 5-Methyltetrahydrofolate + L-Homocysteine <=> Tetrahydrofolate + L-Methionine (R00946, EC 2.1.1.13). Catalysed by 5-methyltetrahydrofolate--homocysteine methyltransferase: MTR (138295862).
- Tetrahydrofolate <=> 5,10-Methylenetetrahydrofolate. [Protein]-S8-aminomethyldihydrolipoyllysine + Tetrahydrofolate <=> Dihydrolipoylprotein + 5,10-Methylenetetrahydrofolate + Ammonia (R04125, EC 2.1.2.10). Catalysed by glycine cleavage system T protein (aminomethyltransferase): AMT (138259253).
- 5,10-Methylenetetrahydrofolate => 5-Methyltetrahydrofolate. 5-Methyltetrahydrofolate + NADP+ <=> 5,10-Methylenetetrahydrofolate + NADPH + H+ (R01224, EC 1.5.1.53). Catalysed by methylenetetrahydrofolate reductase (NADPH): MTHFR (138301121).
- 5,10-Methylenetetrahydrofolate <=> Dihydrofolate. dUMP + 5,10-Methylenetetrahydrofolate <=> Dihydrofolate + dTMP (R02101, EC 2.1.1.45). Catalysed by thymidylate synthase: TYMS (138282426).
- 5,10-Methenyltetrahydrofolate => Folinic acid. Folinic acid <=> 5,10-Methenyltetrahydrofolate + H2O (R02300, EC 2.1.2.10). Catalysed by glycine cleavage system T protein (aminomethyltransferase): AMT.
- Folinic acid => 5,10-Methenyltetrahydrofolate. ATP + Folinic acid + H+ <=> ADP + Orthophosphate + 5,10-Methenyltetrahydrofolate (R02301, EC 6.3.3.2). Catalysed by 5-formyltetrahydrofolate cyclo-ligase: MTHFS (138284328).
- 5,10-Methenyltetrahydrofolate <=> 5-Formiminotetrahydrofolate. 5-Formiminotetrahydrofolate + H+ <=> 5,10-Methenyltetrahydrofolate + Ammonia (R02302, EC 4.3.1.4). Catalysed by glutamate formiminotransferase / formiminotetrahydrofolate cyclodeaminase: FTCD (138285499).
- 5-Formiminotetrahydrofolate <=> Tetrahydrofolate. 5-Formiminotetrahydrofolate + L-Glutamate <=> Tetrahydrofolate + N-Formimino-L-glutamate (R02287, EC 2.1.2.5). Catalysed by glutamate formiminotransferase / formiminotetrahydrofolate cyclodeaminase: FTCD.
- 5,10-Methenyltetrahydrofolate => Tetrahydrofolate. 5'-Phosphoribosylglycinamide + 5,10-Methenyltetrahydrofolate + H2O <=> 5'-Phosphoribosyl-N-formylglycinamide + Tetrahydrofolate (R04326, EC 2.1.2.2). Catalysed by phosphoribosylamine--glycine ligase / phosphoribosylglycinamide formyltransferase / phosphoribosylformylglycinamidine cyclo-ligase: 138248680, 138249601.
- Folinic acid => Tetrahydrofolate. Folinic acid + L-Glutamate <=> Tetrahydrofolate + N-Formyl-L-glutamate (R03189, EC 2.1.2.5). Catalysed by glutamate formiminotransferase / formiminotetrahydrofolate cyclodeaminase: FTCD.
- 10-Formyltetrahydrofolate => Tetrahydrofolate. 10-Formyltetrahydrofolate + NADP+ + H2O <=> Tetrahydrofolate + CO2 + NADPH + H+ (R00941, EC 1.5.1.6). Catalysed by formyltetrahydrofolate dehydrogenase: ALDH1L1 (138258937), ALDH1L2 (138287969).
- 10-Formyltetrahydrofolate <=> Tetrahydrofolate. 10-Formyltetrahydrofolate + 5'-Phosphoribosylglycinamide <=> Tetrahydrofolate + 5'-Phosphoribosyl-N-formylglycinamide (R04325, EC 2.1.2.2). Catalysed by phosphoribosylamine--glycine ligase / phosphoribosylglycinamide formyltransferase / phosphoribosylformylglycinamidine cyclo-ligase: 138248680, 138249601.
- 10-Formyltetrahydrofolate <=> Tetrahydrofolate. 10-Formyltetrahydrofolate + 1-(5'-Phosphoribosyl)-5-amino-4-imidazolecarboxamide <=> Tetrahydrofolate + 1-(5'-Phosphoribosyl)-5-formamido-4-imidazolecarboxamide (R04560, EC 2.1.2.3). Catalysed by phosphoribosylaminoimidazolecarboxamide formyltransferase / IMP cyclohydrolase: ATIC (138285554).
- Glycine + S-Adenosyl-L-methionine => Sarcosine + S-Adenosyl-L-homocysteine. S-Adenosyl-L-methionine + Glycine <=> S-Adenosyl-L-homocysteine + Sarcosine (R00367, EC 2.1.1.20). Catalysed by glycine N-methyltransferase: GNMT (138296916).
- L-Homocysteine => L-Methionine. S-Methyl-L-methionine + L-Homocysteine <=> 2 L-Methionine (R11063, EC 2.1.1.10). Catalysed by homocysteine S-methyltransferase: 138250115.

Other genes on the map:
- GLDC (138288796): glycine cleavage system P protein (glycine dehydrogenase) [K00281; EC 1.4.4.2]
- DLD (138288313): dihydrolipoyl dehydrogenase [K00382; EC 1.8.1.4]
- GCSH (138267743): glycine cleavage system H protein [K02437]

Modules complete in this genome:
- C1-unit interconversion, eukaryotes (M00141)
- Betaine biosynthesis, choline => betaine (M00555)
- Glycine cleavage system (M00621)
- Betaine metabolism, animals, betaine => glycine (M00974)
